Ubiquinone and other terpenoid-quinone biosynthesis - Phyllobacterium meliloti
KEGG pathway pmel00130
Organism: Phyllobacterium meliloti (Prokaryotes > Bacteria > Alphaproteobacteria > Phyllobacterium)
Derived from the reference map by orthology, which does not show that the pathway is active here.
Only part of this genome's gene assignments is listed here.
Class: Metabolism > Metabolism of cofactors and vitamins

[Reactions]
- 4-Hydroxybenzoate + all-trans-Polyprenyl diphosphate => 4-Hydroxy-3-polyprenylbenzoate. all-trans-Polyprenyl diphosphate + 4-Hydroxybenzoate <=> 4-Hydroxy-3-polyprenylbenzoate + Diphosphate (R05000, EC 2.5.1.39). Catalysed by 4-hydroxybenzoate polyprenyltransferase: ubiA (LLE53_010610).
- 2-Polyprenyl-6-hydroxyphenol => 2-Polyprenyl-6-methoxyphenol. 2-Polyprenyl-6-hydroxyphenol + S-Adenosyl-L-methionine <=> 2-Polyprenyl-6-methoxyphenol + S-Adenosyl-L-homocysteine (R08769, EC 2.1.1.222). Catalysed by 2-polyprenyl-6-hydroxyphenyl methylase / 3-demethylubiquinone-9 3-methyltransferase: ubiG (LLE53_018005).
- 2-Polyprenyl-6-methoxyphenol => 2-Methoxy-6-all-trans-polyprenyl-1,4-benzoquinol. 2-Polyprenyl-6-methoxyphenol + Oxygen <=> 2-Methoxy-6-all-trans-polyprenyl-1,4-benzoquinol + H2O (R12658, EC 1.14.13.-). Catalysed by 2-octaprenyl-6-methoxyphenol hydroxylase: LLE53_015780.
- 3-Demethylubiquinol => Ubiquinol. S-Adenosyl-L-methionine + 3-Demethylubiquinol <=> S-Adenosyl-L-homocysteine + Ubiquinol (R12657, EC 2.1.1.64). Catalysed by 2-polyprenyl-6-hydroxyphenyl methylase / 3-demethylubiquinone-9 3-methyltransferase: ubiG.
- Phylloquinone => Phylloquinol. Phylloquinone + NADH + H+ <=> Phylloquinol + NAD+ (R03816, EC 1.6.5.2). Catalysed by NAD(P)H dehydrogenase (quinone): wrbA (LLE53_004205).
- Menaquinone => Menaquinol. Menaquinone + H+ + NADH <=> Menaquinol + NAD+ (R02964, EC 1.6.5.2). Catalysed by NAD(P)H dehydrogenase (quinone): wrbA.
- 2-Polyprenyl-6-methoxyphenol + Oxygen <=> 2-Polyprenyl-6-methoxy-1,4-benzoquinone + H2O (R08773, EC 1.14.13.-). Catalysed by 2-octaprenyl-6-methoxyphenol hydroxylase: LLE53_015780.
